Histidine metabolism - Fibrella sp. ES10-3-2-2
KEGG pathway fib00340
Organism: Fibrella sp. ES10-3-2-2 (Prokaryotes > Bacteria > Bacteroidota > Fibrella)
Projected from a reference pathway through KEGG orthologs, so not all of it need apply to this organism.
Class: Metabolism > Amino acid metabolism

Histidine biosynthesis, PRPP => histidine (module M00026, complete in this genome)
Step 1: 5-Phospho-alpha-D-ribose 1-diphosphate <=> 1-(5-Phospho-D-ribosyl)-ATP. 1-(5-Phospho-D-ribosyl)-ATP + Diphosphate <=> ATP + 5-Phospho-alpha-D-ribose 1-diphosphate (R01071, EC 2.4.2.17). Catalysed by ATP phosphoribosyltransferase: A6C57_16585.
Step 2: 1-(5-Phospho-D-ribosyl)-ATP => Phosphoribosyl-AMP. 1-(5-Phospho-D-ribosyl)-ATP + H2O <=> Phosphoribosyl-AMP + Diphosphate (R04035, EC 3.6.1.31). Catalysed by phosphoribosyl-AMP cyclohydrolase / phosphoribosyl-ATP pyrophosphohydrolase: A6C57_05835.
Step 3: Phosphoribosyl-AMP => 5-(5-Phospho-D-ribosylaminoformimino)-1-(5-phosphoribosyl)-imidazole-4-carboxamide. Phosphoribosyl-AMP + H2O <=> 5-(5-Phospho-D-ribosylaminoformimino)-1-(5-phosphoribosyl)-imidazole-4-carboxamide (R04037, EC 3.5.4.19). Catalysed by phosphoribosyl-AMP cyclohydrolase / phosphoribosyl-ATP pyrophosphohydrolase: A6C57_05835.
Step 4: 5-(5-Phospho-D-ribosylaminoformimino)-1-(5-phosphoribosyl)-imidazole-4-carboxamide <=> N-(5'-Phospho-D-1'-ribulosylformimino)-5-amino-1-(5''-phospho-D-ribosyl)-4-imidazolecarboxamide (R04640, EC 5.3.1.16). Catalysed by phosphoribosylformimino-5-aminoimidazole carboxamide ribotide isomerase: A6C57_05850.
Step 5: N-(5'-Phospho-D-1'-ribulosylformimino)-5-amino-1-(5''-phospho-D-ribosyl)-4-imidazolecarboxamide => D-erythro-1-(Imidazol-4-yl)glycerol 3-phosphate. N-(5'-Phospho-D-1'-ribulosylformimino)-5-amino-1-(5''-phospho-D-ribosyl)-4-imidazolecarboxamide + L-Glutamine <=> D-erythro-1-(Imidazol-4-yl)glycerol 3-phosphate + 1-(5'-Phosphoribosyl)-5-amino-4-imidazolecarboxamide + L-Glutamate (R04558, EC 4.3.2.10). Catalysed by imidazole glycerol-phosphate synthase subunit HisF: A6C57_05840; imidazole glycerol-phosphate synthase subunit HisH: hisH (A6C57_05855).
Step 6: D-erythro-1-(Imidazol-4-yl)glycerol 3-phosphate => 3-(Imidazol-4-yl)-2-oxopropyl phosphate. D-erythro-1-(Imidazol-4-yl)glycerol 3-phosphate <=> 3-(Imidazol-4-yl)-2-oxopropyl phosphate + H2O (R03457, EC 4.2.1.19). Catalysed by imidazoleglycerol-phosphate dehydratase / histidinol-phosphatase: A6C57_18425.
Step 7: 3-(Imidazol-4-yl)-2-oxopropyl phosphate <=> L-Histidinol phosphate. L-Histidinol phosphate + 2-Oxoglutarate <=> 3-(Imidazol-4-yl)-2-oxopropyl phosphate + L-Glutamate (R03243, EC 2.6.1.9). Catalysed by histidinol-phosphate aminotransferase: A6C57_05685, A6C57_13180, A6C57_18400.
Step 8: L-Histidinol phosphate => L-Histidinol. L-Histidinol phosphate + H2O <=> L-Histidinol + Orthophosphate (R03013, EC 3.1.3.15). Catalysed by imidazoleglycerol-phosphate dehydratase / histidinol-phosphatase: A6C57_18425.
Step 9: L-Histidinol => L-Histidinal. L-Histidinol + NAD+ <=> L-Histidinal + NADH + H+ (R03012, EC 1.1.1.23). Catalysed by histidinol dehydrogenase: A6C57_16580.
Step 10: L-Histidinal => L-Histidine. L-Histidinal + H2O + NAD+ <=> L-Histidine + NADH + H+ (R01163, EC 1.1.1.23). Catalysed by histidinol dehydrogenase: A6C57_16580.

Further reactions
L-Histidine => Hercynine. L-Histidine + 3 S-Adenosyl-L-methionine + H+ <=> Hercynine + 3 S-Adenosyl-L-homocysteine (R01169, EC 2.1.1.44). Catalysed by L-histidine Nalpha-methyltransferase: A6C57_03350.
Imidazole-4-acetaldehyde => Imidazole-4-acetate. Imidazole-4-acetaldehyde + NAD+ + H2O <=> Imidazole-4-acetate + NADH + H+ (R04065, EC 1.2.1.3). Catalysed by aldehyde dehydrogenase (NAD+): A6C57_21165.
N-Methylhistamine => Methylimidazole acetaldehyde. N-Methylhistamine + H2O + Oxygen <=> Methylimidazole acetaldehyde + Ammonia + Hydrogen peroxide (R04674, EC 1.4.3.4). Catalysed by monoamine oxidase: A6C57_13185.

Modules complete in this genome
Histidine biosynthesis, PRPP => histidine (M00026)
